CMP-3-deoxy-D-manno-octulosonate biosynthesis in Botrimarina hoheduenensis

Class: Nucleotide-sugar biosynthesis. Proteins placed by automatic annotation (unreviewed entries).

Sub-pathway: CMP-3-deoxy-D-manno-octulosonate from 3-deoxy-D-manno-octulosonate and CTP
Step 1 of 1: 3-deoxy-manno-octulosonate cytidylyltransferase (EC 2.7.7.38). Genes: kpsU (Pla111_10940, A0A5C5WA03)
  3-deoxy-alpha-D-manno-oct-2-ulosonate + CTP = CMP-3-deoxy-beta-D-manno-octulosonate + diphosphate [RHEA:23448]
